Lysine metabolism in Coprococcus comes ERR1022476
Subsystem of AGORA2 Coprococcus comes ERR1022476, a genome-scale metabolic model of Coprococcus comes ERR1022476, version 2.01. It holds 6 reactions and 3 genes.

- LL-2,6-Diaminoheptanedioate + 2-Oxoglutarate ⇌ L-glutamate + Water + proton + 2,3,4,5-Tetrahydrodipicolinate in the cytosol. L,L-diaminopimelate aminotransferase (EC 2.6.1.83), encoded by ERR1022476.contigs.RAST.CDS.510.
- LL-2,6-Diaminoheptanedioate ⇌ meso-2,6-Diaminoheptanedioate in the cytosol. diaminopimelate epimerase (EC 5.1.1.7), encoded by ERR1022476.contigs.RAST.CDS.509.
- meso-2,6-Diaminoheptanedioate + proton → Carbon dioxide + L-lysine in the cytosol. diaminopimelate decarboxylase (EC 4.1.1.20), encoded by ERR1022476.contigs.RAST.CDS.2698.
- L-Aspartate 4-semialdehyde + Pyruvate → 2,3-Dihydrodipicolinate + 2 Water + proton in the cytosol. dihydrodipicolinate synthase (EC 4.3.3.7), no gene assigned.
- 2,3-Dihydrodipicolinate + proton + Nicotinamide adenine dinucleotide phosphate - reduced → Nicotinamide adenine dinucleotide phosphate + 2,3,4,5-Tetrahydrodipicolinate in the cytosol. dihydrodipicolinate reductase (NADPH) (EC 1.3.1.26), no gene assigned.
- L-2-Amino-6-oxopimelate → Water + proton + 2,3,4,5-Tetrahydrodipicolinate in the cytosol. L-2-Amino-6-oxopimelate conversion to 2,3,4,5-Tetrahydrodipicolinate (spontaneous), no gene assigned.

Genes: ERR1022476.contigs.RAST.CDS.510, ERR1022476.contigs.RAST.CDS.2698, ERR1022476.contigs.RAST.CDS.509